MapMan bin: Lipid metabolism > lipid trafficking > endoplasmic reticulum-plastid lipid transfer > TGD lipid importer complex > ATPase component TGD3
Species: Amborella trichopoda
Database: MapMan bin assignment (PLAZA 5.0)
Identifier: 5.8.2.2.3
Parent bin: Lipid metabolism > lipid trafficking > endoplasmic reticulum-plastid lipid transfer > TGD lipid importer complex

Genes assigned to this bin (1):
- ATR0824G061
